Organism: Subdoligranulum variabile DSM 15176. Proteins placed by automatic annotation (unreviewed entries).

Member: purine-nucleoside phosphorylase (EC 2.4.2.1). Genes: SUBVAR_05206 (D1PLG4)
  a purine 2'-deoxy-D-ribonucleoside + phosphate = a purine nucleobase + 2-deoxy-alpha-D-ribose 1-phosphate [RHEA:36431]

Pathway: purine nucleoside salvage (purine metabolism) in Subdoligranulum variabile DSM 15176.
